Pathway: Novobiocin biosynthesis - Leifsonia shinshuensis
KEGG pathway lse00401
Organism: Leifsonia shinshuensis (Prokaryotes > Bacteria > Actinomycetota > Leifsonia)
The steps and any description are KEGG's general ones. This genome's genes are matched to them by orthology.
Only part of this genome's gene assignments is listed here.
Class: Metabolism > Biosynthesis of other secondary metabolites

Reactions:
  L-Tyrosine <=> 3-(4-Hydroxyphenyl)pyruvate. L-Tyrosine + 2-Oxoglutarate <=> 3-(4-Hydroxyphenyl)pyruvate + L-Glutamate (R00734, EC 2.6.1.1, 2.6.1.9). Catalysed by aspartate aminotransferase: F1C12_17665; histidinol-phosphate aminotransferase: F1C12_01020, F1C12_10385, F1C12_14675.
  Prephenate => 3-(4-Hydroxyphenyl)pyruvate. Prephenate + NAD+ <=> 3-(4-Hydroxyphenyl)pyruvate + CO2 + NADH + H+ (R01728, EC 1.3.1.12). Catalysed by prephenate dehydrogenase: F1C12_07400.
